Protein modification > phosphorylation > protein dual-specifity phosphatase families
Oropetium thomaeum, MapMan bin assignment (PLAZA 5.0)

Identifier: 18.4.27
Parent bin: Protein modification > phosphorylation
Child terms with annotated genes: Protein modification > phosphorylation > protein dual-specifity phosphatase families > MAP-kinase phosphatase (7)

Protein modification > phosphorylation > protein dual-specifity phosphatase families > MAP-kinase phosphatase (7):
Ot_Chr2_g11023, Ot_Chr3_g22850, Ot_Chr2_g16176, Ot_Chr5_g15340, Ot_Chr9_g13801, Ot_Chr3_g22326, Ot_Chr1_g19215
